Organism: Homo sapiens
Evidence: text mining, prediction, high-throughput screens or automatic expansion of pathway diagrams; not curated as such by hand

Text-mined or predicted regulation:
- Transcription factors without a cited paper, each regulates transcription of [this gene product]: BMAL1, BRF2, NR2C2 [ReMap, DoRothEA confidence D]; CTCF, E2F1, E2F4, EGR1, ESR1, ETS1, FOXA1, GATA3, STAT1, TFAP2C [PAZAR, DoRothEA confidence D]; ELF1 [ENCODE-proximal]; ZNF263 [ENCODE-proximal, PAZAR, DoRothEA confidence D]

Target: CASC2
Identifier: Q8IU53
Protein name: Protein CASC2, isoforms 1/2